MapMan bin: Protein biosynthesis > translation initiation > Pre-Initiation Complex (PIC) module > eIF2 Met-tRNA binding factor activity > eIF2B GDP recycling complex
Species: Solanum lycopersicum
Database: MapMan bin assignment (MapMan store resource 539)
Identifier: 17.3.1.2.4
Parent bin: Protein biosynthesis > translation initiation > Pre-Initiation Complex (PIC) module > eIF2 Met-tRNA binding factor activity
Child terms with annotated genes: Protein biosynthesis > translation initiation > Pre-Initiation Complex (PIC) module > eIF2 Met-tRNA binding factor activity > eIF2B GDP recycling complex > component eIF2B-alpha (1); Protein biosynthesis > translation initiation > Pre-Initiation Complex (PIC) module > eIF2 Met-tRNA binding factor activity > eIF2B GDP recycling complex > component eIF2B-beta (2); Protein biosynthesis > translation initiation > Pre-Initiation Complex (PIC) module > eIF2 Met-tRNA binding factor activity > eIF2B GDP recycling complex > component eIF2B-gamma (1); Protein biosynthesis > translation initiation > Pre-Initiation Complex (PIC) module > eIF2 Met-tRNA binding factor activity > eIF2B GDP recycling complex > component eIF2B-delta (2); Protein biosynthesis > translation initiation > Pre-Initiation Complex (PIC) module > eIF2 Met-tRNA binding factor activity > eIF2B GDP recycling complex > component eIF2B-epsilon (1)

Protein biosynthesis > translation initiation > Pre-Initiation Complex (PIC) module > eIF2 Met-tRNA binding factor activity > eIF2B GDP recycling complex > component eIF2B-alpha (1):
LOC101261101

Protein biosynthesis > translation initiation > Pre-Initiation Complex (PIC) module > eIF2 Met-tRNA binding factor activity > eIF2B GDP recycling complex > component eIF2B-beta (2):
- LOC101258004 (uncharacterized LOC101258004)
- LOC101266888 (uncharacterized LOC101266888)

Protein biosynthesis > translation initiation > Pre-Initiation Complex (PIC) module > eIF2 Met-tRNA binding factor activity > eIF2B GDP recycling complex > component eIF2B-gamma (1):
LOC101265995

Protein biosynthesis > translation initiation > Pre-Initiation Complex (PIC) module > eIF2 Met-tRNA binding factor activity > eIF2B GDP recycling complex > component eIF2B-delta (2):
LOC101261788, LOC101263957

Protein biosynthesis > translation initiation > Pre-Initiation Complex (PIC) module > eIF2 Met-tRNA binding factor activity > eIF2B GDP recycling complex > component eIF2B-epsilon (1):
LOC101251037
